Translation factors in Neorhizobium galegae bv. orientalis HAMBI 540

Genome GCF_000731315.1 (Alphaproteobacteria); 10 of 21 orthologous groups present.

- TufA, Translation elongation factor EF-Tu, a GTPase (COG0050): RG540_RS06360 (WP_038585819.1, 391 aa)
- Pth, Peptidyl-tRNA hydrolase (COG0193; EC 3.1.1.29): RG540_RS12440 (WP_038593664.1, 246 aa)
  an N-acyl-L-alpha-aminoacyl-tRNA + H2O = an N-acyl-L-amino acid + a tRNA + H(+)
- PrfA, Protein chain release factor RF1 (COG0216): RG540_RS02065 (WP_038584094.1, 360 aa)
- Efp, Translation elongation factor P (EF-P)/translation initiation factor 5A (eIF-5A) (COG0231): RG540_RS19455 (WP_038591328.1, 189 aa)
- Tsf, Translation elongation factor EF-Ts (COG0264): RG540_RS07780 (WP_038586346.1, 308 aa)
- InfC, Translation initiation factor IF-3 (COG0290): RG540_RS21930 (WP_038548290.1, 178 aa)
- FusA, Translation elongation factor EF-G, a GTPase (COG0480): RG540_RS06425 (WP_038585838.1, 699 aa)
- InfB, Translation initiation factor IF-2, a GTPase (COG0532): RG540_RS21135 (WP_038592090.1, 939 aa)
- PrfB, Protein chain release factor PrfB (COG1186): RG540_RS06295 (WP_151041673.1, 376 aa), RG540_RS20185 (WP_038547443.1, 144 aa)
- PrfC, Peptide chain release factor RF-3 (COG4108): RG540_RS22370 (WP_038592666.1, 527 aa)
Not found in this genome: SUI1 (COG0023), InfA (COG0361), SUI2 (COG1093), GCD2 (COG1184), eRF1 (COG1503), GCD7 (COG1601), TIF6 (COG1976), EFB1 (COG2092), SelB (COG3276), TEF1 (COG5256), GCD11 (COG5257)
